MapMan bin: Chromatin organisation > post-translational histone modification > histone lysine methylation > class-I histone methyltransferase activities > PRC2 histone methylation complex > associated protein factors > chromatin-silencing modulator (BLI)
Species: Asparagus officinalis
Database: MapMan bin assignment (PLAZA 5.0)
Identifier: 12.3.3.2.1.2.3
Parent bin: Chromatin organisation > post-translational histone modification > histone lysine methylation > class-I histone methyltransferase activities > PRC2 histone methylation complex > associated protein factors

Genes assigned to this bin (2):
- evm.TU.AsparagusV1_03.1097.V1.1
- evm.TU.AsparagusV1_07.3833.V1.1
